Organism: Lupinus albus
Source: MapMan bin assignment (PLAZA 5.0)

Genes assigned to this bin (1):
- Lalb_Chr08g0236281

MapMan bin: RNA processing > organelle machinery > pre-mRNA splicing > mitochondrial RNA splicing > group-II intron splicing > trans-splicing factor (OTP43)
Identifier: 16.11.4.2.1.6
Parent bin: RNA processing > organelle machinery > pre-mRNA splicing > mitochondrial RNA splicing > group-II intron splicing
